# Non-alcoholic fatty liver disease - Alexandromys fortis (reed vole)
KEGG pathway mfot04932
Organism: Alexandromys fortis (reed vole) (Eukaryotes > Animals > Mammals > Rodents)
Genes are placed on KEGG's reference pathway by orthology. The organism may not use every step.
Class: Human Diseases > Endocrine and metabolic disease

## Interactions and regulation (reference wiring, genes placed by orthology)
* Key: -> activation, -| inhibition, => induced expression, =| repressed expression, --- binding, -+- dissociation, ..> indirect effect, -/- lost interaction, ... state change.
* Tnf -> Tnfrsf1a
* Tnfrsf1a -> Nfkb1/Rela (indirect effect)
* Nfkb1/Rela => Il6
* Il6 -> Il6r
* Il6r => Socs3 (indirect effect)
* Socs3 -| Irs1/Irs2
* Irs1/Irs2 -> Pik3ca group (Pik3ca, Pik3cb, Pik3cd, Pik3r2, Pik3r3, Pik3r1)
* Pik3ca group -> Akt2/Akt3/Akt1 (indirect effect)
* Akt2/Akt3/Akt1 -| Gsk3a/Gsk3b (phosphorylation)
* Ins -> Insr
* Insr -> Irs1/Irs2
* Lep -> Lepr
* Lepr -> Prkaa2 group (Prkaa2, Prkaa1, Prkab2, Prkab1, Prkag2, Prkag3, Prkag1) (indirect effect)
* D-Glucose -> Mlxipl/Mlxip/Mlx
* Mlxipl/Mlxip/Mlx => Pklr
* Nr1h3 --- Rxra
* the complex of Nr1h3 + Rxra => Srebf1
* Adipoq -> Adipor1/Adipor2/126488530 [ADIPOR]
* Adipoq -> Ppara (indirect effect)
* Adipor1/Adipor2/126488530 [ADIPOR] -> Prkaa2 group (indirect effect)
* Ppara --- Rxra
* Fatty acid -> Ppara; Cdc42; Rac1; Tnf; Ern1; Eif2ak3 (indirect effect)
* Fatty acid -> Faslg
* Tnf -> Mapk8/Mapk10/Mapk9 (indirect effect)
* Mapk8/Mapk10/Mapk9 -> Itch (phosphorylation)
* Itch -> Casp8 (indirect effect)
* Casp8 -> Bid
* Bid -> Cycs group (Cycs, 126487150 [CYC], 126493669 [CYC], 126497931 [CYC], 126498317 [CYC], 126498847 [CYC], 126513229 [CYC]) (indirect effect)
* Cycs group -> Casp3/126495899 [CASP3]; Casp7 (indirect effect)
* Rac1 -> Map3k11
* Map3k11 -> Mapk8/Mapk10/Mapk9 (indirect effect)
* Mapk8/Mapk10/Mapk9 -> Fos/Jun
* Cdc42 -> Map3k11
* Eif2ak3 phosphorylates Eif2s1
* Eif2s1 -> Atf4
* Atf4 -> Ddit3
* Ddit3 -> Bcl2l11
* Bcl2l11 -> Bax
* Ern1 -> Traf2; Xbp1
* Xbp1 => Cebpa
* Traf2 -> Map3k5; Ikbkb
* Map3k5 -> Mapk8/Mapk10/Mapk9
* Ikbkb -> Nfkb1/Rela
* Nfkb1/Rela => Il1a/Il1b; Tnf
* Faslg -> Fas
* Fas -> Casp8 (indirect effect)

## Genes
* Sdha (126503725): succinate dehydrogenase [ubiquinone] flavoprotein subunit, mitochondrial [K00234; EC 1.3.5.1]
* 126502707: succinate dehydrogenase [ubiquinone] iron-sulfur subunit, mitochondrial-like [K00235; EC 1.3.5.1]
* Sdhb (126508843): succinate dehydrogenase [ubiquinone] iron-sulfur subunit, mitochondrial [K00235; EC 1.3.5.1]
* Sdhc (126502136): succinate dehydrogenase cytochrome b560 subunit, mitochondrial isoform X1 [K00236]
* Sdhd (126509992): succinate dehydrogenase [ubiquinone] cytochrome b small subunit, mitochondrial isoform X1 [K00237]
* Uqcrfs1 (126501702): cytochrome b-c1 complex subunit Rieske, mitochondrial [K00411; EC 7.1.1.8]
* Cyc1 (126503410): cytochrome c1, heme protein, mitochondrial [K00413]
* Uqcrc1 (126499948): cytochrome b-c1 complex subunit 1, mitochondrial [K00414]
* Uqcrc2 (126502311): cytochrome b-c1 complex subunit 2, mitochondrial [K00415]
* Uqcrh (126494154): cytochrome b-c1 complex subunit 6, mitochondrial [K00416]
* 126492264: cytochrome b-c1 complex subunit 7-like [K00417]
* 126511799: cytochrome b-c1 complex subunit 7-like [K00417]
* Uqcrb (126513918): cytochrome b-c1 complex subunit 7 [K00417]
* Uqcrq (126510968): cytochrome b-c1 complex subunit 8 [K00418]
* Uqcr10 (126501003): cytochrome b-c1 complex subunit 9 [K00419]
* Uqcr11 (126489287): cytochrome b-c1 complex subunit 10 [K00420]
* 126491355: cytochrome b-c1 complex subunit 10-like [K00420]
* Pik3ca (126499173): phosphatidylinositol 4,5-bisphosphate 3-kinase catalytic subunit alpha isoform [K00922; EC 2.7.1.153]
* Pik3cb (126499912): phosphatidylinositol 4,5-bisphosphate 3-kinase catalytic subunit beta isoform isoform X1 [K00922; EC 2.7.1.153]
* Pik3cd (126508229): phosphatidylinositol 4,5-bisphosphate 3-kinase catalytic subunit delta isoform isoform X1 [K00922; EC 2.7.1.153]
* Bax (126488161): apoptosis regulator BAX [K02159]
* 126495899: caspase-3-like isoform X1 [K02187; EC 3.4.22.56]
* Casp3 (126504830): caspase-3 isoform X1 [K02187; EC 3.4.22.56]
* Cox4i2 (126507121): cytochrome c oxidase subunit 4 isoform 2, mitochondrial [K02263]
* Cox4i1 (126515512): cytochrome c oxidase subunit 4 isoform 1, mitochondrial [K02263]
* Cox5a (126507546): cytochrome c oxidase subunit 5A, mitochondrial [K02264]
* 126486612: cytochrome c oxidase subunit 5B, mitochondrial-like [K02265]
* 126491352: cytochrome c oxidase subunit 5B, mitochondrial-like [K02265]
* 126496236: cytochrome c oxidase subunit 5B, mitochondrial-like [K02265]
* Cox5b (126496955): cytochrome c oxidase subunit 5B, mitochondrial isoform X1 [K02265]
* Cox6a1 (126494303): cytochrome c oxidase subunit 6A1, mitochondrial [K02266]
* 126496085: cytochrome c oxidase subunit 6A1, mitochondrial [K02266]
* Cox6a2 (126515979): cytochrome c oxidase subunit 6A2, mitochondrial [K02266]
* Cox6b1 (126486677): cytochrome c oxidase subunit 6B1 [K02267]
* 126487443: cytochrome c oxidase subunit 6B1-like [K02267]
* Cox6b2 (126493644): cytochrome c oxidase subunit 6B2 [K02267]
* 126496305: cytochrome c oxidase subunit 6B1 [K02267]
* 126505161: cytochrome c oxidase subunit 6B1-like [K02267]
* Cox6c (126514379): cytochrome c oxidase subunit 6C-2 [K02268]
* Cox7a1 (126486765): cytochrome c oxidase subunit 7A1, mitochondrial [K02270]
* Cox7a2 (126491240): cytochrome c oxidase subunit 7A2, mitochondrial [K02270]
* Cox7a2l (126504082): cytochrome c oxidase subunit 7A-related protein, mitochondrial isoform X1 [K02270]
* Cox7b (126493461): cytochrome c oxidase subunit 7B, mitochondrial [K02271]
* Cox7b2 (126506197): cytochrome c oxidase subunit 7B2, mitochondrial [K02271]
* Cox7c (126487178): cytochrome c oxidase subunit 7C, mitochondrial [K02272]
* 126491142: cytochrome c oxidase subunit 7C, mitochondrial-like [K02272]
* 126504594: cytochrome c oxidase subunit 7C, mitochondrial [K02272]
* Cox8a (126498347): cytochrome c oxidase subunit 8A, mitochondrial [K02273]
* 126498551: cytochrome c oxidase subunit 8B, mitochondrial-like [K02273]
* Cox8c (126507173): cytochrome c oxidase subunit 8C, mitochondrial [K02273]
* 126514755: cytochrome c oxidase subunit 8A, mitochondrial [K02273]
* Nfkb1 (126502367): nuclear factor NF-kappa-B p105 subunit [K02580]
* Pik3r2 (126491758): phosphatidylinositol 3-kinase regulatory subunit beta [K02649]
* Pik3r3 (126494148): phosphatidylinositol 3-kinase regulatory subunit gamma [K02649]
* Pik3r1 (126512534): phosphatidylinositol 3-kinase regulatory subunit alpha isoform X1 [K02649]
* Gsk3b (126505874): glycogen synthase kinase-3 beta [K03083; EC 2.7.11.26]
* Tnf (126494877): tumor necrosis factor [K03156]
* Tnfrsf1a (126514827): tumor necrosis factor receptor superfamily member 1A [K03158]
* Traf2 (126509272): TNF receptor-associated factor 2 [K03173; EC 2.3.2.27]
* Eif2s1 (126511365): eukaryotic translation initiation factor 2 subunit 1 [K03237]
* Ndufs1 (126508872): NADH-ubiquinone oxidoreductase 75 kDa subunit, mitochondrial [K03934; EC 7.1.1.2]
* Ndufs2 (126502202): NADH dehydrogenase [ubiquinone] iron-sulfur protein 2, mitochondrial [K03935; EC 7.1.1.2]
* Ndufs3 (126489754): NADH dehydrogenase [ubiquinone] iron-sulfur protein 3, mitochondrial [K03936; EC 7.1.1.2]
* Ndufs4 (126507973): NADH dehydrogenase [ubiquinone] iron-sulfur protein 4, mitochondrial [K03937]
* 126501147: LOW QUALITY PROTEIN: NADH dehydrogenase [ubiquinone] iron-sulfur protein 5-like [K03938]
* Ndufs5 (126513137): NADH dehydrogenase [ubiquinone] iron-sulfur protein 5 [K03938]
* Ndufs6 (126503799): NADH dehydrogenase [ubiquinone] iron-sulfur protein 6, mitochondrial [K03939]
* Ndufs7 (126489275): NADH dehydrogenase [ubiquinone] iron-sulfur protein 7, mitochondrial [K03940; EC 7.1.1.2]
* Ndufs8 (126498626): NADH dehydrogenase [ubiquinone] iron-sulfur protein 8, mitochondrial [K03941; EC 7.1.1.2]
* 126513396: NADH dehydrogenase [ubiquinone] iron-sulfur protein 8, mitochondrial-like [K03941; EC 7.1.1.2]
* Ndufv1 (126498279): NADH dehydrogenase [ubiquinone] flavoprotein 1, mitochondrial isoform X1 [K03942; EC 7.1.1.2]
* 126507262: LOW QUALITY PROTEIN: NADH dehydrogenase [ubiquinone] flavoprotein 2, mitochondrial-like [K03943; EC 7.1.1.2]
* Ndufv2 (126508279): NADH dehydrogenase [ubiquinone] flavoprotein 2, mitochondrial [K03943; EC 7.1.1.2]
* Ndufv3 (126499007): NADH dehydrogenase [ubiquinone] flavoprotein 3, mitochondrial isoform X1 [K03944]
* Ndufa1 (126488457): NADH dehydrogenase [ubiquinone] 1 alpha subcomplex subunit 1 [K03945]
* Ndufa2 (126493381): NADH dehydrogenase [ubiquinone] 1 alpha subcomplex subunit 2 [K03946]
* 126489705: NADH dehydrogenase [ubiquinone] 1 alpha subcomplex subunit 3-like [K03947]
* Ndufa3 (126493070): NADH dehydrogenase [ubiquinone] 1 alpha subcomplex subunit 3 [K03947]
* 126493187: NADH dehydrogenase [ubiquinone] 1 alpha subcomplex subunit 3-like [K03947]
* 126510209: NADH dehydrogenase [ubiquinone] 1 alpha subcomplex subunit 3-like [K03947]
* 126516031: NADH dehydrogenase [ubiquinone] 1 alpha subcomplex subunit 3-like [K03947]
* 126490692: cytochrome c oxidase subunit NDUFA4-like [K03948]
* 126491846: cytochrome c oxidase subunit NDUFA4-like [K03948]
* 126496415: cytochrome c oxidase subunit NDUFA4-like [K03948]
* 126497317: cytochrome c oxidase subunit NDUFA4-like [K03948]
* Coxfa4 (126503900): cytochrome c oxidase subunit NDUFA4 [K03948]
* 126504632: NADH dehydrogenase [ubiquinone] 1 alpha subcomplex subunit 4-like 2 [K03948]
* Coxfa4l2 (126514784): NADH dehydrogenase [ubiquinone] 1 alpha subcomplex subunit 4-like 2 [K03948]
* 126490155: LOW QUALITY PROTEIN: NADH dehydrogenase [ubiquinone] 1 alpha subcomplex subunit 5-like [K03949]
* 126501288: NADH dehydrogenase [ubiquinone] 1 alpha subcomplex subunit 5-like [K03949]
* Ndufa5 (126503936): NADH dehydrogenase [ubiquinone] 1 alpha subcomplex subunit 5 [K03949]
* Ndufa6 (126515720): NADH dehydrogenase [ubiquinone] 1 alpha subcomplex subunit 6 [K03950]
* Ndufa7 (126494056): NADH dehydrogenase [ubiquinone] 1 alpha subcomplex subunit 7 [K03951]
* Ndufa8 (126491254): NADH dehydrogenase [ubiquinone] 1 alpha subcomplex subunit 8 [K03952]
* Ndufa9 (126488476): NADH dehydrogenase [ubiquinone] 1 alpha subcomplex subunit 9, mitochondrial [K03953]
* Ndufa10 (126514264): NADH dehydrogenase [ubiquinone] 1 alpha subcomplex subunit 10, mitochondrial isoform X1 [K03954]
* 126498075: acyl carrier protein, mitochondrial-like [K03955]
* Ndufab1 (126502390): acyl carrier protein, mitochondrial [K03955]
* Ndufa11 (126490343): NADH dehydrogenase [ubiquinone] 1 alpha subcomplex subunit 11 [K03956]
* Ndufb1 (126507225): NADH dehydrogenase [ubiquinone] 1 beta subcomplex subunit 1 [K03957]
* 126487768: NADH dehydrogenase [ubiquinone] 1 beta subcomplex subunit 2, mitochondrial-like [K03958]
* Ndufb2 (126505152): NADH dehydrogenase [ubiquinone] 1 beta subcomplex subunit 2, mitochondrial [K03958]
* Ndufb3 (126511864): NADH dehydrogenase [ubiquinone] 1 beta subcomplex subunit 3 [K03959]
* 126492690: NADH dehydrogenase [ubiquinone] 1 beta subcomplex subunit 4-like [K03960]
* 126494085: NADH dehydrogenase [ubiquinone] 1 beta subcomplex subunit 4-like [K03960]
* Ndufb4 (126505812): NADH dehydrogenase [ubiquinone] 1 beta subcomplex subunit 4 [K03960]
* Ndufb5 (126499252): NADH dehydrogenase [ubiquinone] 1 beta subcomplex subunit 5, mitochondrial [K03961]
* Ndufb6 (126503634): NADH dehydrogenase [ubiquinone] 1 beta subcomplex subunit 6 isoform X1 [K03962]
* Ndufb7 (126487757): NADH dehydrogenase [ubiquinone] 1 beta subcomplex subunit 7 [K03963]
* Ndufb8 (126503834): NADH dehydrogenase [ubiquinone] 1 beta subcomplex subunit 8, mitochondrial [K03964]
* Ndufb9 (126503423): NADH dehydrogenase [ubiquinone] 1 beta subcomplex subunit 9 [K03965]
* Ndufb10 (126497451): NADH dehydrogenase [ubiquinone] 1 beta subcomplex subunit 10 [K03966]
* Ndufc1 (126499235): NADH dehydrogenase [ubiquinone] 1 subunit C1, mitochondrial [K03967]
* Ndufc2 (126508996): NADH dehydrogenase [ubiquinone] 1 subunit C2 [K03968]
* Atf4 (126515727): cyclic AMP-dependent transcription factor ATF-4 [K04374]
* Fos (126515189): protein c-Fos [K04379]
* Il1a (126496717): interleukin-1 alpha isoform X1 [K04383]
* Faslg (126511310): tumor necrosis factor ligand superfamily member 6 [K04389]
* Fas (126511231): tumor necrosis factor receptor superfamily member 6 [K04390]
* Rac1 (126489822): ras-related C3 botulinum toxin substrate 1 isoform X1 [K04392]
* Cdc42 (126508149): cell division control protein 42 homolog isoform X1 [K04393]
* Casp7 (126506297): caspase-7 [K04397; EC 3.4.22.60]
* Casp8 (126511842): caspase-8 isoform X1 [K04398; EC 3.4.22.61]
* Map3k11 (126498193): mitogen-activated protein kinase kinase kinase 11 isoform X1 [K04419; EC 2.7.11.25]
* Map3k5 (126511959): mitogen-activated protein kinase kinase kinase 5 [K04426; EC 2.7.11.25]
* Mapk8 (126500615): mitogen-activated protein kinase 8 isoform X1 [K04440; EC 2.7.11.24]
* Mapk10 (126509741): mitogen-activated protein kinase 10 isoform X1 [K04440; EC 2.7.11.24]
* Mapk9 (126511413): mitogen-activated protein kinase 9 isoform X1 [K04440; EC 2.7.11.24]
* Mapk12 (126492719): mitogen-activated protein kinase 12 isoform X1 [K04441; EC 2.7.11.24]
* Mapk11 (126492755): mitogen-activated protein kinase 11 isoform X1 [K04441; EC 2.7.11.24]
* Mapk13 (126501977): mitogen-activated protein kinase 13 isoform X1 [K04441; EC 2.7.11.24]
* Mapk14 (126502008): mitogen-activated protein kinase 14 isoform X1 [K04441; EC 2.7.11.24]
* Jun (126497948): transcription factor Jun [K04448]
* Ddit3 (126514795): DNA damage-inducible transcript 3 protein [K04452]
* Akt2 (126492538): RAC-beta serine/threonine-protein kinase [K04456; EC 2.7.11.1]
* Akt3 (126502126): RAC-gamma serine/threonine-protein kinase isoform X1 [K04456; EC 2.7.11.1]
* Akt1 (126509082): RAC-alpha serine/threonine-protein kinase [K04456; EC 2.7.11.1]
* Il1b (126496850): interleukin-1 beta [K04519]
* Ins (126498130): insulin [K04526]
* Insr (126491593): insulin receptor isoform X1 [K04527; EC 2.7.10.1]
* Socs3 (126500505): suppressor of cytokine signaling 3 [K04696]
* Bid (126514820): BH3 interacting domain death agonist [K04726]
* Rela (126498562): transcription factor p65 isoform X1 [K04735]
* Il6r (126516136): interleukin-6 receptor subunit alpha [K05055]
* Lepr (126497971): leptin receptor isoform X1 [K05062]
* Il6 (126491159): interleukin-6 [K05405]
* Lep (126501109): leptin [K05424]
* Itch (126506974): E3 ubiquitin-protein ligase Itchy homolog [K05632; EC 2.3.2.26]
* Irs2 (126498321): insulin receptor substrate 2 [K07187]
* Srebf1 (126514707): sterol regulatory element-binding protein 1 isoform X1 [K07197]
* Prkaa2 (126498016): 5'-AMP-activated protein kinase catalytic subunit alpha-2 isoform X1 [K07198; EC 2.7.11.31]
* Prkaa1 (126499666): 5'-AMP-activated protein kinase catalytic subunit alpha-1 isoform X1 [K07198; EC 2.7.11.31]
* Prkab2 (126490093): 5'-AMP-activated protein kinase subunit beta-2 isoform X1 [K07199]
* Prkab1 (126511686): 5'-AMP-activated protein kinase subunit beta-1 [K07199]
* Prkag2 (126489412): 5'-AMP-activated protein kinase subunit gamma-2 isoform X1 [K07200]
* Prkag3 (126492941): 5'-AMP-activated protein kinase subunit gamma-3 [K07200]
* Prkag1 (126493763): 5'-AMP-activated protein kinase subunit gamma-1 [K07200]
* Ikbkb (126504411): inhibitor of nuclear factor kappa-B kinase subunit beta [K07209; EC 2.7.11.10]
* Ppara (126491970): peroxisome proliferator-activated receptor alpha [K07294]
* Adipoq (126512286): adiponectin [K07296]
* 126488530: LOW QUALITY PROTEIN: adiponectin receptor protein 1-like [K07297]
* Adipor1 (126504976): adiponectin receptor protein 1 [K07297]
* Adipor2 (126505442): adiponectin receptor protein 2 [K07297]
* Cyp2e1 (126498260): cytochrome P450 2E1 [K07415; EC 1.14.14.-]
* Rxra (126509214): LOW QUALITY PROTEIN: retinoic acid receptor RXR-alpha [K08524]
* Pparg (126505512): peroxisome proliferator-activated receptor gamma isoform X1 [K08530]
* Nr1h3 (126489768): oxysterols receptor LXR-alpha isoform X1 [K08536]
* 126487150: cytochrome c [K08738]
* 126493669: cytochrome c [K08738]
* 126497931: cytochrome c [K08738]
* 126498317: cytochrome c [K08738]
* 126498847: cytochrome c [K08738]
* Cycs (126509522): cytochrome c [K08738]
* 126513229: cytochrome c [K08738]
* Gsk3a (126491446): glycogen synthase kinase-3 alpha [K08822; EC 2.7.11.26]
* Ern1 (126514964): serine/threonine-protein kinase/endoribonuclease IRE1 [K08852; EC 2.7.11.1, 3.1.26.-]
* Eif2ak3 (126491041): eukaryotic translation initiation factor 2-alpha kinase 3 [K08860; EC 2.7.11.1]
* Xbp1 (126500785): LOW QUALITY PROTEIN: X-box-binding protein 1 [K09027]
* Cebpa (126486797): CCAAT/enhancer-binding protein alpha [K09055]
* Mlxipl (126492717): carbohydrate-responsive element-binding protein isoform X1 [K09113]
* Mlxip (126504284): MLX-interacting protein [K09113]
* Mlx (126510105): max-like protein X isoform X1 [K09113]
* 126487507: NADH dehydrogenase [ubiquinone] 1 beta subcomplex subunit 11, mitochondrial-like [K11351]
* 126512001: NADH dehydrogenase [ubiquinone] 1 beta subcomplex subunit 11, mitochondrial-like [K11351]
* Ndufb11 (126512894): NADH dehydrogenase [ubiquinone] 1 beta subcomplex subunit 11, mitochondrial [K11351]
* Ndufa12 (126503819): NADH dehydrogenase [ubiquinone] 1 alpha subcomplex subunit 12 [K11352]
* Ndufa13 (126494376): NADH dehydrogenase [ubiquinone] 1 alpha subcomplex subunit 13 [K11353]
* Pklr (126486482): pyruvate kinase PKLR [K12406; EC 2.7.1.40]
* Tgfb1 (126494578): transforming growth factor beta-1 proprotein [K13375]
* Irs1 (126512943): insulin receptor substrate 1 [K16172]
* Bcl2l11 (126496703): Bcl-2-like protein 11 [K16341]
